Lipoprotein biosynthesis (N-acyl transfer) in Halorhodospira halophila SL1

Class: Protein modification. Proteins placed by automatic annotation (unreviewed entries).

Member: apolipoprotein N-acyltransferase (EC 2.3.1.269). Genes: lnt (Hhal_0889, A1WVF3)
  N-terminal S-1,2-diacyl-sn-glyceryl-L-cysteinyl-[lipoprotein] + a glycerophospholipid = N-acyl-S-1,2-diacyl-sn-glyceryl-L-cysteinyl-[lipoprotein] + a 2-acyl-sn-glycero-3-phospholipid + H(+) [RHEA:48228]
